Organism: Thiosulfativibrio zosterae. Proteins placed by automatic annotation (unreviewed entries).

Sub-pathway: CoA from (R)-pantothenate
Step 1 of 5: pantothenate kinase (EC 2.7.1.33). Genes: coaX (THMIRHAT_02510, A0A6F8PK81)
  (R)-pantothenate + ATP = (R)-4'-phosphopantothenate + ADP + H(+) [RHEA:16373]
Step 3 of 5: phosphopantothenoylcysteine decarboxylase (EC 4.1.1.36); phosphopantothenate--cysteine ligase (CTP) (EC 6.3.2.5). Genes: coaBC (THMIRHAT_02850, A0A6F8PKB3)
  N-[(R)-4-phosphopantothenoyl]-L-cysteine + H(+) = (R)-4'-phosphopantetheine + CO2 [RHEA:16793]
  (R)-4'-phosphopantothenate + L-cysteine + CTP = N-[(R)-4-phosphopantothenoyl]-L-cysteine + CMP + diphosphate + H(+) [RHEA:19397]
Step 4 of 5: pantetheine-phosphate adenylyltransferase (EC 2.7.7.3). Genes: coaD (THMIRHAT_02660, A0A6F8PKJ8)
  (R)-4'-phosphopantetheine + ATP + H(+) = 3'-dephospho-CoA + diphosphate [RHEA:19801]
Step 5 of 5: dephospho-CoA kinase (EC 2.7.1.24). Genes: coaE (THMIRHAT_06860, A0A6F8PLS0)
  3'-dephospho-CoA + ATP = ADP + CoA + H(+) [RHEA:18245]

Pathway: coenzyme A biosynthesis (cofactor biosynthesis) in Thiosulfativibrio zosterae.
